Other glycan degradation - Trichophyton benhamiae
KEGG pathway abe00511
Organism: Trichophyton benhamiae (Eukaryotes > Fungi > Ascomycetes > Eurotiomycetes)
Derived from the reference map by orthology, which does not show that the pathway is active here.
Class: Metabolism > Glycan biosynthesis and metabolism

Genes:
ARB_03431: hypothetical protein [K01186; EC 3.2.1.18]
ARB_07893: hypothetical protein [K12373; EC 3.2.1.52]
ARB_01353: beta-N-hexosaminidase, putative [K12373; EC 3.2.1.52]
ARB_00520: hypothetical protein [K01191; EC 3.2.1.24]
ARB_04703: beta-mannosidase, putative [K01192; EC 3.2.1.25]
